# Protein export - Tritonibacter mobilis
KEGG pathway rmb03060
Organism: Tritonibacter mobilis (Prokaryotes > Bacteria > Alphaproteobacteria > Tritonibacter)
The steps and any description are KEGG's general ones. This genome's genes are matched to them by orthology.
Class: Genetic Information Processing > Folding, sorting and degradation

The protein export is the active transport of proteins from the cytoplasm to the exterior of the cell, or to the periplasmic compartment in Gram-negative bacteria. The sec dependent pathway is the general protein export system that transports newly synthesized proteins into or across the cell membrane. The translocation channel is formed from a conserved trimeric membrane protein complex, called the Sec61/SecY complex. The twin-arginine translocation (Tat) pathway is another protein transport system that transports folded proteins in bacteria, archaea, and chloroplasts. Many Tat systems comprise three functionally different membrane proteins, TatA, TatB, and TatC, but TatA and TatE seem to have overlapping functions, with TatA having by far the more important role.

Genes:
* K529_001110: preprotein translocase subunit SecY [K03076]
* K529_000845: preprotein translocase subunit SecE [K03073]
* K529_004205: preprotein translocase subunit SecG [K03075]
* K529_008400: preprotein translocase subunit SecD [K03072]
* K529_008395: preprotein translocase subunit SecF [K03074]
* K529_008405: preprotein translocase subunit YajC [K03210]
* K529_001265: membrane protein insertase YidC [K03217]
* K529_014845: preprotein translocase subunit SecA [K03070; EC 7.4.2.8]
* K529_014550: protein-export chaperone SecB [K03071]
* K529_012510: signal recognition particle protein [K03106; EC 3.6.5.4]
* ffs (K529_018260): signal recognition particle sRNA small type [K01983]
* K529_004365: signal recognition particle-docking protein FtsY [K03110]
* K529_005185: prohead protease [K03116]
* K529_005190: twin arginine-targeting protein translocase TatB [K03117]
* K529_005195: preprotein translocase subunit TatC [K03118]
* K529_012295: S26 family signal peptidase [K03100; EC 3.4.21.89]
* K529_000530: signal peptidase II [K03101; EC 3.4.23.36]
* K529_022520: signal peptidase II [K03101; EC 3.4.23.36]
* K529_022600: signal peptidase II [K03101; EC 3.4.23.36]
